Organism: Desulfatibacillum aliphaticivorans AK-1, genome GCF_000021905.1 (Thermodesulfobacteriota); 1 of 7 orthologous groups of one pathway present.

- DotG, Type IVB secretion/DNA transfer system protein DotG/IcmE, contains pentapeptide repeats (COG1357): DALK_RS08140 (WP_035217284.1, 158 aa), DALK_RS28020 (WP_015947275.1, 455 aa), DALK_RS28360 (WP_015948283.1, 456 aa), DALK_RS28790 (WP_015949654.1, 300 aa)
Not found in this genome: DotC (COG6034), DotD (COG6035), DotE (COG6036), DotF (COG6037), DotH (COG6038), DotN (COG6039)

Pathway or system: Type IVB secretion/DNA transfer system.
